Pentose phosphate pathway in Mucor ambiguus

Class: Carbohydrate degradation. Proteins placed by automatic annotation (unreviewed entries).

Sub-pathway: D-ribose 5-phosphate from D-ribulose 5-phosphate (non-oxidative stage)
Step 1 of 1: ribose-5-phosphate isomerase (EC 5.3.1.6). Genes: MAM1_0023c01979 (A0A0C9LS44), MAM1_0076c04348 (A0A0C9MNQ5), MAM1_0494d10732 (A0A0C9MUS0)
  aldehydo-D-ribose 5-phosphate = D-ribulose 5-phosphate [RHEA:14657]

Sub-pathway: D-glyceraldehyde 3-phosphate and beta-D-fructose 6-phosphate from D-ribose 5-phosphate and D-xylulose 5-phosphate (non-oxidative stage)
Step 2 of 3: transaldolase (EC 2.2.1.2). Genes: MAM1_0131c06138 (A0A0C9M8K5), MAM1_0180d07378 (A0A0C9MK68)
  D-sedoheptulose 7-phosphate + D-glyceraldehyde 3-phosphate = D-erythrose 4-phosphate + beta-D-fructose 6-phosphate [RHEA:17053]

Sub-pathway: D-ribulose 5-phosphate from D-glucose 6-phosphate (oxidative stage)
Step 1 of 3: glucose-6-phosphate dehydrogenase (NADP(+)) (EC 1.1.1.49); glucose-6-phosphate dehydrogenase [NAD(P)(+)] (EC 1.1.1.363). Genes: MAM1_0006c00687 (A0A0C9LQ63), MAM1_0083c04614 (A0A0C9LUJ7), MAM1_0049c03284 (A0A0C9M9D9)
  D-glucose 6-phosphate + NADP(+) = 6-phospho-D-glucono-1,5-lactone + NADPH + H(+) [RHEA:15841]
Step 2 of 3: 6-phosphogluconolactonase (EC 3.1.1.31). Genes: MAM1_0464d10630 (A0A0C9LYH1)
  6-phospho-D-glucono-1,5-lactone + H2O = 6-phospho-D-gluconate + H(+) [RHEA:12556]
Step 3 of 3: phosphogluconate dehydrogenase (NADP(+)-dependent, decarboxylating) (EC 1.1.1.44). Genes: MAM1_0009c01046 (A0A0C9MEY4), MAM1_0181d07403 (A0A0C9MK80)
  6-phospho-D-gluconate + NADP(+) = D-ribulose 5-phosphate + CO2 + NADPH [RHEA:10116]

Sub-pathway: D-xylulose 5-phosphate from D-ribulose 5-phosphate (non-oxidative stage)
Step 1 of 1: ribulose-phosphate 3-epimerase (EC 5.1.3.1). Genes: MAM1_0104c05354 (A0A0C9MUW0)
  D-ribulose 5-phosphate = D-xylulose 5-phosphate [RHEA:13677]
